A KEGG organism pathway
Organism: Botrytis cinerea (gray mold) (Eukaryotes > Fungi > Ascomycetes > Leotiomycetes)
The steps and any description are KEGG's general ones. This genome's genes are matched to them by orthology.

[Reaction sequence 1]
Step 1: Acetyl-CoA + Oxaloacetate <=> Citrate. Citrate + CoA <=> Acetyl-CoA + H2O + Oxaloacetate (R00351, EC 2.3.3.1, 2.3.3.5). Catalysed by citrate synthase: BCIN_02g02750, Bccit3 (BCIN_09g00650).
Step 2: Citrate <=> Isocitrate. Citrate <=> cis-Aconitate + H2O (R01325, EC 4.2.1.3). Catalysed by aconitate hydratase: Bcaco1 (BCIN_02g05920). Then: Isocitrate <=> cis-Aconitate + H2O (R01900, EC 4.2.1.3). Catalysed by aconitate hydratase: Bcaco1. Alternatively: Citrate <=> Isocitrate (R01324, EC 4.2.1.3). Catalysed by aconitate hydratase: Bcaco1.
Step 3: Isocitrate => 2-Oxoglutarate. Isocitrate + NADP+ <=> Oxalosuccinate + NADPH + H+ (R01899, EC 1.1.1.42). Catalysed by isocitrate dehydrogenase: BCIN_09g00980. Then: Oxalosuccinate <=> 2-Oxoglutarate + CO2 (R00268, EC 1.1.1.42). Catalysed by isocitrate dehydrogenase: BCIN_09g00980. Alternatively: Isocitrate + NADP+ <=> 2-Oxoglutarate + CO2 + NADPH + H+ (R00267, EC 1.1.1.42). Catalysed by isocitrate dehydrogenase: BCIN_09g00980. Alternatively: Isocitrate + NAD+ <=> 2-Oxoglutarate + CO2 + NADH + H+ (R00709, EC 1.1.1.41). Catalysed by isocitrate dehydrogenase (NAD+): Bcidh1 (BCIN_01g07460), Bcidh2 (BCIN_07g04280).
Step 4: 2-Oxoglutarate + Enzyme N6-(lipoyl)lysine => [Dihydrolipoyllysine-residue succinyltransferase] S-succinyldihydrolipoyllysine. 2-Oxoglutarate + Thiamin diphosphate <=> 3-Carboxy-1-hydroxypropyl-ThPP + CO2 (R00621, EC 1.2.4.2). Catalysed by 2-oxoglutarate dehydrogenase E1 component: Bckgd1 (BCIN_05g01360). Then: 3-Carboxy-1-hydroxypropyl-ThPP + Enzyme N6-(lipoyl)lysine <=> [Dihydrolipoyllysine-residue succinyltransferase] S-succinyldihydrolipoyllysine + Thiamin diphosphate (R03316, EC 1.2.4.2). Catalysed by 2-oxoglutarate dehydrogenase E1 component: Bckgd1. Alternatively: 2-Oxoglutarate + Enzyme N6-(lipoyl)lysine <=> [Dihydrolipoyllysine-residue succinyltransferase] S-succinyldihydrolipoyllysine + CO2 (R01700, EC 1.2.4.2). Catalysed by 2-oxoglutarate dehydrogenase E1 component: Bckgd1.
Step 5: [Dihydrolipoyllysine-residue succinyltransferase] S-succinyldihydrolipoyllysine <=> Succinyl-CoA + Enzyme N6-(dihydrolipoyl)lysine. Succinyl-CoA + Enzyme N6-(dihydrolipoyl)lysine <=> CoA + [Dihydrolipoyllysine-residue succinyltransferase] S-succinyldihydrolipoyllysine (R02570, EC 2.3.1.61). Catalysed by 2-oxoglutarate dehydrogenase E2 component (dihydrolipoamide succinyltransferase): Bckgd2 (BCIN_02g06820).
Step 6: Enzyme N6-(dihydrolipoyl)lysine <=> Enzyme N6-(lipoyl)lysine. Enzyme N6-(dihydrolipoyl)lysine + NAD+ <=> Enzyme N6-(lipoyl)lysine + NADH + H+ (R07618, EC 1.8.1.4). Catalysed by dihydrolipoyl dehydrogenase: BCIN_02g06400.
Step 7: Succinyl-CoA <=> Succinate. GTP + Succinate + CoA <=> GDP + Orthophosphate + Succinyl-CoA (R00432, EC 6.2.1.4). Catalysed by succinyl-CoA synthetase alpha subunit: BCIN_10g01530, Bclsc1 (BCIN_11g03450); succinyl-CoA synthetase beta subunit: Bclsc2 (BCIN_15g01380). Alternatively: ITP + Succinate + CoA <=> IDP + Orthophosphate + Succinyl-CoA (R00727, EC 6.2.1.4). Catalysed by succinyl-CoA synthetase alpha subunit: BCIN_10g01530, Bclsc1; succinyl-CoA synthetase beta subunit: Bclsc2.
Step 8: Succinate <=> Fumarate. Quinone + Succinate <=> Hydroquinone + Fumarate (R02164, EC 1.3.5.1). Catalysed by succinate dehydrogenase (ubiquinone) flavoprotein subunit: BCIN_15g01180; succinate dehydrogenase (ubiquinone) iron-sulfur subunit: Bcsdh2 (BCIN_01g04980); succinate dehydrogenase (ubiquinone) cytochrome b560 subunit: BCIN_02g03080; succinate dehydrogenase (ubiquinone) membrane anchor subunit: BCIN_05g04430.
Step 9: Fumarate <=> (S)-Malate. (S)-Malate <=> Fumarate + H2O (R01082, EC 4.2.1.2). Catalysed by fumarate hydratase, class II: Bcfum1 (BCIN_09g03220).
Step 10: (S)-Malate <=> Oxaloacetate. (S)-Malate + NAD+ <=> Oxaloacetate + NADH + H+ (R00342, EC 1.1.1.37). Catalysed by malate dehydrogenase: Bcmdh1 (BCIN_12g05210), BCIN_16g04800.

[Reaction sequence 2]
Step 1: Pyruvate + Thiamin diphosphate => 2-(alpha-Hydroxyethyl)thiamine diphosphate. Pyruvate + Thiamin diphosphate <=> 2-(alpha-Hydroxyethyl)thiamine diphosphate + CO2 (R00014, EC 1.2.4.1). Catalysed by pyruvate dehydrogenase E1 component subunit alpha: BCIN_07g01890; pyruvate dehydrogenase E1 component subunit beta: Bcpdb1 (BCIN_08g04540).
Step 2: 2-(alpha-Hydroxyethyl)thiamine diphosphate + Enzyme N6-(lipoyl)lysine <=> [Dihydrolipoyllysine-residue acetyltransferase] S-acetyldihydrolipoyllysine + Thiamin diphosphate (R03270, EC 1.2.4.1). Catalysed by pyruvate dehydrogenase E1 component subunit alpha: BCIN_07g01890; pyruvate dehydrogenase E1 component subunit beta: Bcpdb1.
Step 3: [Dihydrolipoyllysine-residue acetyltransferase] S-acetyldihydrolipoyllysine <=> Acetyl-CoA + Enzyme N6-(dihydrolipoyl)lysine. Acetyl-CoA + Enzyme N6-(dihydrolipoyl)lysine <=> CoA + [Dihydrolipoyllysine-residue acetyltransferase] S-acetyldihydrolipoyllysine (R02569, EC 2.3.1.12). Catalysed by pyruvate dehydrogenase E2 component (dihydrolipoyllysine-residue acetyltransferase): Bclat1 (BCIN_12g05730).
Alternative to steps 1-3: Pyruvate => Acetyl-CoA. Pyruvate + CoA + NAD+ <=> Acetyl-CoA + CO2 + NADH + H+ (R00209, EC 1.2.1.104). Catalysed by pyruvate dehydrogenase E1 component subunit alpha: BCIN_07g01890; pyruvate dehydrogenase E1 component subunit beta: Bcpdb1; dihydrolipoyl dehydrogenase: BCIN_02g06400; pyruvate dehydrogenase E2 component (dihydrolipoyllysine-residue acetyltransferase): Bclat1.
Step 4: Enzyme N6-(dihydrolipoyl)lysine <=> Enzyme N6-(lipoyl)lysine. Reaction R07618 (BCIN_02g06400), as in step 6 of reaction sequence 1.

[Further reactions]
Acetyl-CoA + Oxaloacetate <=> Citrate. ATP + Citrate + CoA <=> ADP + Orthophosphate + Acetyl-CoA + Oxaloacetate (R00352, EC 2.3.3.8). Catalysed by ATP citrate (pro-S)-lyase: CND6 (BCIN_13g02440), CND16 (BCIN_13g02430).
Oxaloacetate => Phosphoenolpyruvate. ATP + Oxaloacetate <=> ADP + Phosphoenolpyruvate + CO2 (R00341, EC 4.1.1.49). Catalysed by phosphoenolpyruvate carboxykinase (ATP): Bcpck1 (BCIN_16g00630).
Pyruvate => Oxaloacetate. ATP + Pyruvate + HCO3- <=> ADP + Orthophosphate + Oxaloacetate (R00344, EC 6.4.1.1). Catalysed by pyruvate carboxylase: BCIN_01g09950.

The pathway described above: Citrate cycle (TCA cycle) - Botrytis cinerea (gray mold)
KEGG pathway bfu00020
Class: Metabolism > Carbohydrate metabolism

[Modules complete in this genome]
Citrate cycle, first carbon oxidation, oxaloacetate => 2-oxoglutarate (M00010)
Citrate cycle, second carbon oxidation, 2-oxoglutarate => oxaloacetate (M00011)
Gluconeogenesis, oxaloacetate => fructose-6P (M00003)
Citrate cycle (TCA cycle, Krebs cycle) (M00009)
Pyruvate oxidation, pyruvate => acetyl-CoA (M00307)
